A KEGG organism pathway
Organism: Celeribacter ethanolicus (Prokaryotes > Bacteria > Alphaproteobacteria > Celeribacter)
Derived from the reference map by orthology, which does not show that the pathway is active here.

## Reaction sequence 1
1) Uracil <=> 5,6-Dihydrouracil. 5,6-Dihydrouracil + NAD+ <=> Uracil + NADH + H+ (R00977, EC 1.3.1.1). Catalysed by dihydropyrimidine dehydrogenase (NAD+) subunit PreT: CEW89_00990; dihydropyrimidine dehydrogenase (NAD+) subunit PreA: CEW89_00995.
2) 5,6-Dihydrouracil <=> 3-Ureidopropionate. 5,6-Dihydrouracil + H2O <=> 3-Ureidopropionate (R02269, EC 3.5.2.2). Catalysed by dihydropyrimidinase: hydA (CEW89_01015).
3) 3-Ureidopropionate <=> beta-Alanine. 3-Ureidopropionate + H2O <=> beta-Alanine + CO2 + Ammonia (R00905, EC 3.5.1.6). Catalysed by beta-ureidopropionase / N-carbamoyl-L-amino-acid hydrolase: CEW89_01010, CEW89_05545.
4) New starting compound: Thymine => (R)-5,6-Dihydrothymine. (R)-5,6-Dihydrothymine + NAD+ <=> Thymine + NADH + H+ (R11026, EC 1.3.1.1). Catalysed by dihydropyrimidine dehydrogenase (NAD+) subunit PreT: CEW89_00990; dihydropyrimidine dehydrogenase (NAD+) subunit PreA: CEW89_00995.
5) (R)-5,6-Dihydrothymine => (R)-3-Ureidoisobutyrate. (R)-5,6-Dihydrothymine + H2O <=> (R)-3-Ureidoisobutyrate (R03055, EC 3.5.2.2). Catalysed by dihydropyrimidinase: hydA.
6) (R)-3-Ureidoisobutyrate => (R)-3-Amino-2-methylpropanoate. (R)-3-Ureidoisobutyrate + H2O <=> (R)-3-Amino-2-methylpropanoate + CO2 + Ammonia (R04666, EC 3.5.1.6). Catalysed by beta-ureidopropionase / N-carbamoyl-L-amino-acid hydrolase: CEW89_01010, CEW89_05545.

## Further reactions
- Propenoyl-CoA <=> 3-Hydroxypropionyl-CoA. 3-Hydroxypropionyl-CoA <=> Propenoyl-CoA + H2O (R03045, EC 4.2.1.17). Catalysed by 3-hydroxyacyl-CoA dehydrogenase / enoyl-CoA hydratase / 3-hydroxybutyryl-CoA epimerase: CEW89_18490.
- 3-Oxopropanoate => Acetyl-CoA. 3-Oxopropanoate + CoA + NAD+ <=> Acetyl-CoA + CO2 + NADH + H+ (R00705, EC 1.2.1.18, 1.2.1.27). Catalysed by malonate-semialdehyde dehydrogenase (acetylating) / methylmalonate-semialdehyde dehydrogenase: mmsA (CEW89_07080).
- 3-Oxopropanoate => Acetyl-CoA. 3-Oxopropanoate + CoA + NADP+ <=> Acetyl-CoA + CO2 + NADPH + H+ (R00706, EC 1.2.1.18). Catalysed by malonate-semialdehyde dehydrogenase (acetylating) / methylmalonate-semialdehyde dehydrogenase: mmsA.
- beta-Alanine <=> 3-Oxopropanoate. beta-Alanine + 2-Oxoglutarate <=> 3-Oxopropanoate + L-Glutamate (R00908, EC 2.6.1.19). Catalysed by 4-aminobutyrate aminotransferase: gabT (CEW89_03555).
- beta-Alanine => Pantothenate. ATP + (R)-Pantoate + beta-Alanine <=> AMP + Diphosphate + Pantothenate (R02473, EC 6.3.2.1). Catalysed by pantoate--beta-alanine ligase: CEW89_09815.
- 3-Aminopropanal => beta-Alanine. 3-Aminopropanal + NAD+ + H2O <=> beta-Alanine + NADH + H+ (R00904, EC 1.2.1.3). Catalysed by aldehyde dehydrogenase (NAD+): CEW89_03575, CEW89_16305.
- 4-Aminobutyraldehyde => 4-Aminobutanoate. 4-Aminobutyraldehyde + NAD+ + H2O <=> 4-Aminobutanoate + NADH + H+ (R02549, EC 1.2.1.19, 1.2.1.3). Catalysed by aldehyde dehydrogenase (NAD+): CEW89_03575, CEW89_16305; aminobutyraldehyde dehydrogenase: CEW89_14140.

This pathway is beta-Alanine metabolism - Celeribacter ethanolicus.
KEGG pathway ceh00410
Class: Metabolism > Metabolism of other amino acids

## Modules complete in this genome
- Pyrimidine degradation, uracil => beta-alanine, thymine => 3-aminoisobutanoate (M00046)
